One subsystem of 16bestgem Chordaria linearis, a genome-scale metabolic model of Chordaria linearis: 5 reactions and 15 genes.

1. rxn07456
   2 ATP + hydrogencarbonate + ammonium → phosphate + 2 H+ + 2 ADP + carbamoyl phosphate  (cytosol)
   Genes: (C_linearis_contig24_6071_1) or (C_linearis_contig67_14033_1) or (C_linearis_contig7_14622_1)

2. Carbamoyl-phosphate:L-ornithine carbamoyltransferase
   L-ornithine + carbamoyl phosphate ⇌ H+ + L-citrulline + phosphate  (cytosol)
   Genes: (C_linearis_contig5_11637_1) or (C_linearis_contig1_168_1)

3. L-Citrulline:L-aspartate ligase (AMP-forming)
   L-aspartate + L-citrulline + ATP → H+ + L-arginino-succinate + diphosphate + AMP  (cytosol)
   Genes: C_linearis_contig112_1534_1

4. N-(L-Argininosuccinate) arginie-lyase
   L-arginino-succinate ⇌ L-arginine + fumarate  (cytosol)
   Genes: (C_linearis_contig15_3060_1) or (C_linearis_contig12_1821_1 and C_linearis_contig12_1820_1)

5. L-Arginine amidinohydrolase
   H2O + L-arginine ⇌ urea + L-ornithine  (cytosol)
   Genes: (C_linearis_contig23_5927_1) or (C_linearis_contig7_14476_1) or (C_linearis_contig10_506_1) or (C_linearis_contig37_9211_1) or (C_linearis_contig65_13850_1) or (C_linearis_contig134_2647_1)

Subsystem: urea cycle